Organism: Trochodendron aralioides
Source: MapMan bin assignment (PLAZA 5.0)

Genes assigned to this bin (2):
- TAR381G0080
- TAR629G1595

MapMan bin: Cellular respiration > tricarboxylic acid cycle > succinate dehydrogenase complex > components > iron-sulphur component SDH2
Identifier: 2.3.6.1.2
Parent bin: Cellular respiration > tricarboxylic acid cycle > succinate dehydrogenase complex > components
